One subsystem of EMBL GEMs Lactobacillus fabifermentans DSM 21115, a genome-scale metabolic model of Lactobacillus fabifermentans DSM 21115: 22 reactions and 36 genes.
The model file names no subsystems; reactions are grouped by the subsystem or pathway that their identifiers have in BiGG, VMH, KEGG or MetaCyc, so a group may be only a fragment of its pathway.

reaction | equation | compartment | EC | gene rule | PMID
Alcohol dehydrogenase (ethanol, NADP) | Ethanol + NADP+ <-> Acetaldehyde + H+ + NADPH | cytosol | 1.1.1.1, 1.1.1.184, 1.1.1.2 | WP_024624745.1 | -
Enolase | D-Glycerate 2-phosphate <-> H2O + Phosphoenolpyruvate | cytosol | 4.2.1.11 | WP_024626094.1 or WP_033613072.1 | -
Pyruvate kinase | ADP + H+ + Phosphoenolpyruvate -> ATP + Pyruvate | cytosol | 2.7.1.40 | WP_024625150.1 | -
L-lactate dehydrogenase | L-Lactate + NAD+ <-> H+ + NADH + Pyruvate | cytosol | 1.1.1.27 | WP_024623727.1 or WP_024625756.1 | -
Pyruvate dehydrogenase | CoA + NAD+ + Pyruvate -> Acetyl-CoA + CO2 + NADH | cytosol | 2.3.1.12 | (WP_024624093.1 and WP_024624094.1 and WP_024624095.1) or (WP_024624093.1 and WP_024624094.1 and WP_024624095.1 and WP_024624096.1) | -
Phosphoenolpyruvate synthase | ATP + H2O + Pyruvate -> AMP + 2 H+ + Phosphoenolpyruvate + Phosphate | cytosol | 2.7.9.2 | WP_024625946.1 | -
Glycine-cleavage complex | NAD+ + Dihydrolipolprotein -> H+ + NADH + Lipoylprotein | cytosol | 1.8.1.4 | WP_024624093.1 | -
Phosphoglycerate mutase | D-Glycerate 2-phosphate <-> 3-Phospho-D-glycerate | cytosol | 5.4.2.12 | WP_024624762.1 or WP_024625002.1 or WP_024625393.1 or WP_024625474.1 or WP_024625925.1 or WP_056993507.1 | -
Phosphoglycerate kinase | 3-Phospho-D-glycerate + ATP <-> 3-Phospho-D-glyceroyl phosphate + ADP | cytosol | 2.7.2.3 | WP_024626092.1 | -
Glyceraldehyde-3-phosphate dehydrogenase | Glyceraldehyde 3-phosphate + NAD+ + Phosphate <-> 3-Phospho-D-glyceroyl phosphate + H+ + NADH | cytosol | 1.2.1.59 | WP_024626091.1 | -
Fructose-bisphosphate aldolase | D-Fructose 1,6-bisphosphate <-> Dihydroxyacetone phosphate + Glyceraldehyde 3-phosphate | cytosol | 4.1.2.13 | WP_024623675.1 | -
Triose-phosphate isomerase | Dihydroxyacetone phosphate <-> Glyceraldehyde 3-phosphate | cytosol | 5.3.1.1 | WP_024626092.1 or WP_024626093.1 | -
Fructose-bisphosphatase | D-Fructose 1,6-bisphosphate + H2O -> D-Fructose 6-phosphate + Phosphate | cytosol | 3.1.3.11 | WP_029778840.1 | -
Phosphofructokinase | ATP + D-Fructose 6-phosphate -> ADP + D-Fructose 1,6-bisphosphate + H+ | cytosol | 2.7.1.11 | WP_024625149.1 | -
Glucose-6-phosphate isomerase | D-Glucose 6-phosphate <-> D-Fructose 6-phosphate | cytosol | 5.3.1.9 | WP_024625835.1 | -
Glucose-6-phosphate phosphatase | D-Glucose 6-phosphate + H2O -> D-Glucose + Phosphate | cytosol | 3.1.3.9 | WP_024623988.1 | -
Hexokinase (D-glucose:ATP) | ATP + D-Glucose -> ADP + D-Glucose 6-phosphate + H+ | cytosol | 2.7.1.2 | WP_024624813.1 or WP_024625557.1 or WP_024625902.1 or WP_081754435.1 | -
1,4-alpha-glucan branching enzyme (glycogen -> bglycogen) | Glycogen -> Branching glycogen | cytosol | 2.4.1.18 | WP_024625288.1 | -
Glycogen phosphorylase | Branching glycogen + Phosphate -> D-Glucose 1-phosphate | cytosol | 2.4.1.1 | WP_024625284.1 | -
Glucose-1-phosphate adenylyltransferase | ATP + D-Glucose 1-phosphate + H+ -> ADPglucose + Diphosphate | cytosol | 2.7.7.27 | WP_024625286.1 or WP_024625287.1 or WP_024625455.1 | -
Glycogen synthase (ADPGlc) | ADPglucose -> ADP + Glycogen + H+ | cytosol | 2.4.1.21 | WP_024624179.1 or WP_024625285.1 | -
Glycogen phosphorylase | Glycogen + Phosphate -> D-Glucose 1-phosphate | cytosol | - | WP_024625284.1 or WP_024625288.1 | -

Subsystem: Glycolysis / Gluconeogenesis